Lipoprotein biosynthesis (signal peptide cleavage) in Salinicoccus kekensis

Class: Protein modification. Proteins placed by automatic annotation (unreviewed entries).

Other members. Genes: lspA (SAMN05878391_0183, A0A285UCD6)
